# Other types of O-glycan biosynthesis - Thermobifida halotolerans
KEGG pathway thao00514
Organism: Thermobifida halotolerans (Prokaryotes > Bacteria > Actinomycetota > Thermobifida)
Projected from a reference pathway through KEGG orthologs, so not all of it need apply to this organism.
Class: Metabolism > Glycan biosynthesis and metabolism

[Reactions]
- Dolichyl phosphate D-mannose + [Protein]-L-serine <=> Dolichyl phosphate + G13027 (R07620, EC 2.4.1.109). Catalysed by dolichyl-phosphate-mannose-protein mannosyltransferase: NI17_022620.
